D-ribose degradation in Martelella mediterranea

Class: Carbohydrate metabolism. Proteins placed by automatic annotation (unreviewed entries).

Sub-pathway: D-ribose 5-phosphate from beta-D-ribopyranose
Step 2 of 2: ribokinase (EC 2.7.1.15). Genes: rbsK (EDC90_10599, A0A4R3NEV9), rbsK (EDC90_100361, A0A4R3NY64)
  D-ribose + ATP = D-ribose 5-phosphate + ADP + H(+) [RHEA:13697]
